FMN biosynthesis in Acinetobacter baumannii

Class: Cofactor biosynthesis. Proteins placed by automatic annotation (unreviewed entries).

Sub-pathway: FMN from riboflavin (ATP route)
Step 1 of 1: riboflavin kinase (EC 2.7.1.26); FAD synthase (EC 2.7.7.2). Genes: ribF (ABUW_3861, A0A059ZGB5)
  riboflavin + ATP = FMN + ADP + H(+) [RHEA:14357]
  FMN + ATP + H(+) = FAD + diphosphate [RHEA:17237]
